MapMan bin: Vesicle trafficking > multi-pathway trafficking regulation > vesicle tethering > RAB-GTPase activities > A-class RAB GTPase
Species: Cucumis sativus
Database: MapMan bin assignment (MapMan store resource 536)
Identifier: 22.5.2.1.1
Parent bin: Vesicle trafficking > multi-pathway trafficking regulation > vesicle tethering > RAB-GTPase activities

Genes assigned to this bin (16):
csav3_1g033100 csav3_2g034570 csav3_4g033340 csav3_1g004280 csav3_6g045290 csav3_ung049340 csav3_4g010530 csav3_3g006490 csav3_7g005760 csav3_4g008100 csav3_4g003850 csav3_6g001460 csav3_7g026630 csav3_3g032290 csav3_6g051030 csav3_7g010050
